A KEGG organism pathway
Organism: Elizabethkingia meningoseptica (Prokaryotes > Bacteria > Bacteroidota > Elizabethkingia)
Projected from a reference pathway through KEGG orthologs, so not all of it need apply to this organism.

## Interactions and regulation (reference wiring, genes placed by orthology)
* Molybdate is linked to BBD33_10165 [modF] (relation type not given).
* Lipoprotein is linked to the complex of BBD33_12730 [lolD] + BBD33_16005 [lolC_E_F]/BBD33_07985 [lolC_E_F] (relation type not given).
* Lipopolysaccharide is linked to the complex of BBD33_06940 [lptB] + BBD33_02490 [lptG] + BBD33_15845 [lptF] (relation type not given).
* D-Methionine is linked to the complex of metN + BBD33_14075 [metI] + metQ (relation type not given).
* Phospholipid is linked to the complex of BBD33_04275 [mlaF] + BBD33_04280 [mlaE] + BBD33_04330 [mlaD] (relation type not given).

## Genes
* BBD33_10165: ABC transporter [K05776]
* BBD33_04330: mammalian cell entry protein [K02067]
* BBD33_04280: ABC transporter permease [K02066]
* BBD33_04275: ABC transporter ATP-binding protein [K02065]
* metQ (BBD33_14080): DL-methionine transporter substrate-binding subunit [K02073]
* BBD33_14075: DL-methionine transporter permease subunit [K02072]
* metN (BBD33_14070): DL-methionine transporter ATP-binding subunit [K02071]
* BBD33_13530: multidrug ABC transporter ATP-binding protein [K20459]
* BBD33_16005: ABC transporter permease [K09808]
* BBD33_07985: permease [K09808]
* BBD33_12730: lipoprotein ABC transporter ATP-binding protein [K09810; EC 7.6.2.-]
* BBD33_15845: permease [K07091]
* BBD33_02490: permease [K11720]
* BBD33_06940: LPS export ABC transporter ATP-binding protein [K06861; EC 7.5.2.5]
* BBD33_11850: cell division protein FtsX [K09811]
* BBD33_01975: phosphonate ABC transporter ATP-binding protein [K09812]
* BBD33_02450: antibiotic ABC transporter ATP-binding protein [K11085; EC 7.5.2.6]
* BBD33_01840: ABC transporter [K18889]
* BBD33_06490: antibiotic ABC transporter ATP-binding protein [K18890]

This pathway is ABC transporters - Elizabethkingia meningoseptica.
KEGG pathway emg02010
Class: Environmental Information Processing > Membrane transport

The ATP-binding cassette (ABC) transporters form one of the largest known protein families, and are widespread in bacteria, archaea, and eukaryotes. They couple ATP hydrolysis to active transport of a wide variety of substrates such as ions, sugars, lipids, sterols, peptides, proteins, and drugs. The structure of a prokaryotic ABC transporter usually consists of three components; typically two integral membrane proteins each having six transmembrane segments, two peripheral proteins that bind and hydrolyze ATP, and a periplasmic (or lipoprotein) substrate-binding protein. Many of the genes for the three components form operons as in fact observed in many bacterial and archaeal genomes. On the other hand, in a typical eukaryotic ABC transporter, the membrane spanning protein and the ATP-binding protein are fused, forming a multi-domain protein with the membrane-spanning domain (MSD) and the nucleotide-binding domain (NBD).
